Type VI secretion system in Melittangium boletus DSM 14713

Genome GCF_002305855.1 (Myxococcota); 14 of 25 orthologous groups present.

- TssA, Type VI secretion system cap component TssA/VasJ/EvfE, contains ImpA_N domain (COG3515): MEBOL_RS01110 (WP_095975682.1, 546 aa), MEBOL_RS11945 (WP_095977547.1, 357 aa)
- TssB, Type VI secretion system sheath component TssB/VipA/Hcp2 (COG3516): MEBOL_RS01115 (WP_095975683.1, 170 aa), MEBOL_RS11950 (WP_095977548.1, 651 aa), MEBOL_RS37790 (WP_095981951.1, 192 aa)
- TssC, Type VI secretion system sheath component TssC/VipB (COG3517): MEBOL_RS01120 (WP_095975684.1, 495 aa), MEBOL_RS11950 (WP_095977548.1, 651 aa), MEBOL_RS37715 (WP_095983253.1, 477 aa), MEBOL_RS37785 (WP_095981950.1, 497 aa)
- TssD, Type VI secretion system tube protein TssD/Hcp (COG3157): MEBOL_RS01125 (WP_095975685.1, 163 aa), MEBOL_RS11955 (WP_095977549.1, 155 aa)
- TssE, Type VI secretion system baseplate component TssE (COG3518): MEBOL_RS01130 (WP_095975686.1, 132 aa), MEBOL_RS11960 (WP_157774899.1, 163 aa), MEBOL_RS37770 (WP_095981947.1, 130 aa)
- TssF, Type VI secretion system baseplate component TssF/VasA (COG3519): MEBOL_RS01135 (WP_095975687.1, 582 aa), MEBOL_RS11965 (WP_095977551.1, 607 aa), MEBOL_RS37755 (WP_095981944.1, 549 aa)
- TssG, Type VI secretion system baseplate component TssG (COG3520): MEBOL_RS01140 (WP_170115422.1, 347 aa), MEBOL_RS11970 (WP_095977552.1, 354 aa)
- TssI, Type VI secretion system spike component VgrG/TssI (COG3501): MEBOL_RS01170 (WP_095982496.1, 728 aa), MEBOL_RS01175 (WP_095975692.1, 754 aa), MEBOL_RS11975 (WP_095977553.1, 642 aa)
- TssJ, Type VI secretion system outer membrane lipoprotein TssJ/VasD/EvfM/SciN (COG3521): MEBOL_RS01085 (WP_095982492.1, 189 aa)
- TssK, Type VI secretion system baseplate component TssK/ImpJ/VasE (COG3522): MEBOL_RS01090 (WP_095975679.1, 455 aa), MEBOL_RS11930 (WP_095977544.1, 437 aa), MEBOL_RS37775 (WP_095981948.1, 417 aa)
- TssL, Type VI secretion system membrane component TssL/VasF/DotU (COG3455): MEBOL_RS01095 (WP_095975680.1, 235 aa), MEBOL_RS11935 (WP_095977545.1, 277 aa), MEBOL_RS37750 (WP_095981943.1, 212 aa)
- TssM, Type VI secretion system membrane component TssM/ImcF/VasK (COG3523): MEBOL_RS01100 (WP_245919342.1, 1223 aa), MEBOL_RS11940 (WP_095977546.1, 542 aa), MEBOL_RS37740 (WP_095981941.1, 1266 aa)
- TagF, Type VI secretion system regulator TagF/ImpM/SciT (COG3913): MEBOL_RS01105 (WP_245919344.1, 314 aa)
- TsiV, Type VI secretion system immunity protein TsiV (COG6046): MEBOL_RS02025 (WP_245919371.1, 329 aa), MEBOL_RS02035 (WP_095975831.1, 307 aa), MEBOL_RS02045 (WP_095975833.1, 306 aa), MEBOL_RS03815 (WP_245919441.1, 300 aa), MEBOL_RS05485 (WP_245919478.1, 281 aa), MEBOL_RS09885 (WP_157774847.1, 315 aa), MEBOL_RS11300 (WP_157774886.1, 271 aa), MEBOL_RS14160 (WP_245919744.1, 297 aa), MEBOL_RS14170 (WP_245919746.1, 301 aa), MEBOL_RS14250 (WP_245919753.1, 275 aa), MEBOL_RS14260 (WP_245919755.1, 275 aa), MEBOL_RS16645 (WP_245919820.1, 297 aa), MEBOL_RS16655 (WP_245919822.1, 254 aa), MEBOL_RS17160 (WP_218920918.1, 282 aa), MEBOL_RS17300 (WP_095978474.1, 301 aa), MEBOL_RS21205 (WP_218920806.1, 258 aa), MEBOL_RS22210 (WP_245918735.1, 231 aa), MEBOL_RS23790 (WP_095979600.1, 309 aa), MEBOL_RS23800 (WP_245920131.1, 223 aa), MEBOL_RS25595 (WP_245918839.1, 280 aa), MEBOL_RS36530 (WP_095981734.1, 305 aa), MEBOL_RS38825 (WP_095982133.1, 312 aa), MEBOL_RS42730 (WP_281256652.1, 223 aa), MEBOL_RS43285 (WP_245918973.1, 195 aa)
Not found in this genome: TssN (COG6047), TssO (COG6048), Fha1 (COG3456), PAAR (COG4104), TagJ (COG4455), TagO (COG6040), Tai4 (COG6045), Tsi6 (COG6042), Tsi6 (COG6043), Tae4 (COG6044), VasL (COG6041)
